# miR-451 (seed AACCGUU)

Organism: Canis lupus familiaris
Source: TargetScanHuman 8.0
Method: default predictions from seed matches in 3' UTRs; a lower score predicts stronger repression; sites lie in this species' sequence aligned to the human 3' UTR, and genes are matched by the human symbol

Members: cfa-miR-451 AAACCGUUACCAUUACUGAGUU

Cumulative weighted context++ score -0.4 or lower (3):
- MIF (macrophage migration inhibitory factor)
- OSR1 (odd-skipped related transcription factor 1)
- SAMD4B (sterile alpha motif domain containing 4B)

Score from -0.4 to -0.2 (13):
- FBXO33 (F-box protein 33)
- S1PR2 (sphingosine-1-phosphate receptor 2)
- VAPA (VAMP associated protein A)
- ATF2 (activating transcription factor 2)
- CDKN2D (cyclin dependent kinase inhibitor 2D)
- TSC1 (TSC complex subunit 1)
- C11orf30
- MEF2D (myocyte enhancer factor 2D)
- DKFZP779J2370
- GAS2L3 (growth arrest specific 2 like 3)
- COX10 (cytochrome c oxidase assembly factor heme A:farnesyltransferase COX10)
- PMM2 (phosphomannomutase 2)
- AEBP2 (AE binding protein 2)

Score weaker than -0.2, or not scored (9):
- CAB39 (calcium binding protein 39)
- FIGN (fidgetin, microtubule severing factor)
- PRICKLE2 (prickle planar cell polarity protein 2)
- PRR12 (proline rich 12)
- PSMD11 (proteasome 26S subunit, non-ATPase 11)
- TOMM22 (translocase of outer mitochondrial membrane 22)
- TRIM66 (tripartite motif containing 66)
- TTN (titin)
- VPS18 (VPS18 core subunit of CORVET and HOPS complexes)
